# Vascular smooth muscle contraction - Corvus brachyrhynchos (American crow)
KEGG pathway cbrc04270
Organism: Corvus brachyrhynchos (American crow) (Eukaryotes > Animals > Birds > Passeriformes)
Genes are placed on KEGG's reference pathway by orthology. The organism may not use every step.
Class: Organismal Systems > Circulatory system

Interactions and regulation (reference wiring, genes placed by orthology):
* Key: -> activation, -| inhibition, => induced expression, =| repressed expression, --- binding, -+- dissociation, ..> indirect effect, -/- lost interaction, ... state change.
* Calcium cation -> CALM1 group (CALM1, CALML4, CALM2, 103611353 [CALM])
* CALM1 group -> MYLK2 group (MYLK2, MYLK4, MYLK, MYLK3)
* MYLK2 group -> MYL9/103614482 [MYL6] (phosphorylation)
* AGT -> AGTR1
* AGTR1 -> 103613258 [GNAQ]/103616457 [GNAQ]/103622123 [GNA11]
* 103613258 [GNAQ]/103616457 [GNAQ]/103622123 [GNA11] -> PLA2G10 group (PLA2G10, PLA2G12B, PLA2G12A, PROCA1, PLA2G1B, PLA2G4A, PLA2G4F, PLA2G6, 103614027 [PLA2G], 103616176 [PLA2G], 103616197 [PLA2G], 103616198 [PLA2G], 103620767 [PLA2G4], 103620770 [PLA2G4], 103620771 [PLA2G4], 103620773 [PLA2G4], 103620774 [PLA2G4], 103620948 [PLA2G4], 103620949 [PLA2G4], 103620951 [PLA2G4]); PLCB4 group (PLCB4, PLCB1, PLCB2, 103624416 [PLCB])
* PLA2G10 group -> Arachidonate
* PLCB4 group -> D-myo-Inositol 1,4,5-trisphosphate; Diacylglycerol
* D-myo-Inositol 1,4,5-trisphosphate -> ITPR1/ITPR2/ITPR3
* Diacylglycerol -> PRKCA
* L-Noradrenaline -> ADRA1A/ADRA1B/ADRA1D
* ADRA1A/ADRA1B/ADRA1D -> 103613258 [GNAQ]/103616457 [GNAQ]/103622123 [GNA11]
* 20-HETE -| KCNMA1/KCNMB1/103625095 [KCNMB2]
* EDN1/EDN3/103613771 [EDN2] -> EDNRA
* EDNRA -> 103613258 [GNAQ]/103616457 [GNAQ]/103622123 [GNA11]
* AVPR1B -> 103613258 [GNAQ]/103616457 [GNAQ]/103622123 [GNA11]
* 14,15-EET/11,12-EET/8,9-EET -> KCNMA1/KCNMB1/103625095 [KCNMB2]

Genes:
* ADRA1A (103614493): alpha-1A adrenergic receptor [K04135]
* ADRA1B (103611586): alpha-1B adrenergic receptor [K04136]
* ADRA1D (103621123): alpha-1D adrenergic receptor [K04137]
* AGT (103624101): angiotensinogen isoform X1 [K09821]
* AGTR1 (103624821): LOW QUALITY PROTEIN: type-1 angiotensin II receptor [K04166]
* EDN1 (103613141): endothelin-1 [K16366]
* 103613771: endothelin-2 [K16367]
* EDN3 (103617956): endothelin-3 [K05227]
* EDNRA (103622349): endothelin-1 receptor [K04197]
* AVPR1B (103625404): vasopressin V1b receptor [K04227]
* 103613258: guanine nucleotide-binding protein G(q) subunit alpha [K04634]
* 103616457: guanine nucleotide-binding protein G(q) subunit alpha [K04634]
* 103622123: guanine nucleotide-binding protein subunit alpha-11 [K04635]
* 103614027: group 10 secretory phospholipase A2 [K01047; EC 3.1.1.4]
* PLA2G10 (103615496): group 10 secretory phospholipase A2 isoform X1 [K01047; EC 3.1.1.4]
* 103616176: phospholipase A2, membrane associated [K01047; EC 3.1.1.4]
* 103616197: acidic phospholipase A2 PLA-1 [K01047; EC 3.1.1.4]
* 103616198: phospholipase A2, membrane associated isoform X1 [K01047; EC 3.1.1.4]
* PLA2G12B (103617209): group XIIB secretory phospholipase A2-like protein isoform X1 [K01047; EC 3.1.1.4]
* PLA2G12A (103617396): group XIIA secretory phospholipase A2 [K01047; EC 3.1.1.4]
* PROCA1 (103621557): protein PROCA1 [K01047; EC 3.1.1.4]
* PLA2G1B (103622645): phospholipase A2 [K01047; EC 3.1.1.4]
* PLA2G4A (103617140): cytosolic phospholipase A2 isoform X2 [K16342; EC 3.1.1.4]
* 103620767: LOW QUALITY PROTEIN: cytosolic phospholipase A2 beta [K16342; EC 3.1.1.4]
* 103620770: cytosolic phospholipase A2 epsilon isoform X1 [K16342; EC 3.1.1.4]
* 103620771: cytosolic phospholipase A2 epsilon-like isoform X3 [K16342; EC 3.1.1.4]
* 103620773: cytosolic phospholipase A2 epsilon-like [K16342; EC 3.1.1.4]
* 103620774: cytosolic phospholipase A2 epsilon [K16342; EC 3.1.1.4]
* 103620948: cytosolic phospholipase A2 epsilon-like isoform X4 [K16342; EC 3.1.1.4]
* 103620949: cytosolic phospholipase A2 epsilon [K16342; EC 3.1.1.4]
* 103620951: cytosolic phospholipase A2 epsilon-like isoform X2 [K16342; EC 3.1.1.4]
* PLA2G4F (103620952): cytosolic phospholipase A2 zeta isoform X1 [K16342; EC 3.1.1.4]
* PLA2G6 (103618087): 85/88 kDa calcium-independent phospholipase A2 isoform X1 [K16343; EC 3.1.1.4]
* KCNMA1 (103623694): calcium-activated potassium channel subunit alpha-1 isoform X12 [K04936]
* KCNMB1 (103618367): calcium-activated potassium channel subunit beta-1 [K04937]
* 103625095: calcium-activated potassium channel subunit beta-2 isoform X1 [K04938]
* CACNA1C (103624725): voltage-dependent L-type calcium channel subunit alpha-1C [K04850]
* CACNA1D (103614395): LOW QUALITY PROTEIN: voltage-dependent L-type calcium channel subunit alpha-1D [K04851]
* 103618144: LOW QUALITY PROTEIN: voltage-dependent L-type calcium channel subunit alpha-1F [K04853]
* CACNA1S (103619471): voltage-dependent L-type calcium channel subunit alpha-1S [K04857]
* 103611353: calmodulin, striated muscle [K02183]
* CALM1 (103612112): calmodulin [K02183]
* CALML4 (103619856): calmodulin-like protein 4 [K02183]
* CALM2 (103622754): calmodulin [K02183]
* MYLK2 (103617564): myosin light chain kinase 2, skeletal/cardiac muscle [K00907; EC 2.7.11.18]
* MYLK4 (103618668): myosin light chain kinase family member 4 [K00907; EC 2.7.11.18]
* MYLK (103619680): myosin light chain kinase, smooth muscle isoform X2 [K00907; EC 2.7.11.18]
* MYLK3 (103620204): myosin light chain kinase 3 isoform X1 [K00907; EC 2.7.11.18]
* 103614482: myosin light chain 4 [K12751]
* MYL9 (103624256): myosin regulatory light polypeptide 9 [K12755]
* MYH11 (103615473): myosin-11 [K10352]
* MYH10 (103617996): myosin-10 isoform X1 [K10352]
* MYH9 (103618054): myosin-9 [K10352]
* PLCB4 (103622983): 1-phosphatidylinositol 4,5-bisphosphate phosphodiesterase beta-4 isoform X1 [K05858; EC 3.1.4.11]
* PLCB1 (103623017): 1-phosphatidylinositol 4,5-bisphosphate phosphodiesterase beta-1 isoform X1 [K05858; EC 3.1.4.11]
* 103624416: 1-phosphatidylinositol 4,5-bisphosphate phosphodiesterase beta-3-like [K05858; EC 3.1.4.11]
* PLCB2 (103624745): 1-phosphatidylinositol 4,5-bisphosphate phosphodiesterase beta-2 isoform X1 [K05858; EC 3.1.4.11]
* ITPR1 (103616302): inositol 1,4,5-trisphosphate receptor type 1 isoform X1 [K04958]
* ITPR2 (103623356): inositol 1,4,5-trisphosphate receptor type 2 isoform X1 [K04959]
* ITPR3 (103625304): inositol 1,4,5-trisphosphate receptor type 3 isoform X1 [K04960]
* PRKCA (103620084): protein kinase [K02677; EC 2.7.11.13]
